UDP-alpha-D-glucuronate biosynthesis in Falsiruegeria litorea R37

Class: Nucleotide-sugar biosynthesis. Proteins placed by automatic annotation (unreviewed entries).

Sub-pathway: UDP-alpha-D-glucuronate from UDP-alpha-D-glucose
Step 1 of 1: UDP-glucose 6-dehydrogenase (EC 1.1.1.22). Genes: tuaD (TRL7639_04508, A0A1Y5TWR0)
  UDP-alpha-D-glucose + 2 NAD(+) + H2O = UDP-alpha-D-glucuronate + 2 NADH + 3 H(+) [RHEA:23596]
